# Treponema pallidum subsp. pallidum CW82

Carbohydrate-active enzymes of this genome, by CAZy family (locus or protein name [GenBank protein]).
Taxonomy ID: 161
Lineage: cellular organisms; Bacteria; Pseudomonadati; Spirochaetota; Spirochaetia; Treponematales; Treponemataceae; Treponema; Treponema pallidum
Glycoside Hydrolases (GH) in 5 proteins; GlycosylTransferases (GT) in 5 proteins; Carbohydrate-Binding Modules (CBM) in 6 proteins

GH23 (2): TPACW82_0043 [QCP96336.1]; TPACW82_0623 [QCP96873.1]
GH57 (2): TPACW82_0147 [QCP96438.1]; TPACW82_0358 [QCP96625.1]
GH63 (1): TPACW82_0931 [QCP97165.1]
GT26 (1): TPACW82_0275 (WecG) [QCP96556.1]
GT28 (1): TPACW82_0523 (MurG) [QCP96780.1]
GT51 (1): TPACW82_0705 (MrcA) [QCP96949.1]
GT119 (2): TPACW82_0501 (RodA) [QCP96760.1]; TPACW82_0387 (FtsW) [QCP96651.1]
CBM50 (4): TPACW82_0259 [QCP96541.1]; TPACW82_0706 [QCP96950.1]; TPACW82_0155 [QCP96446.1]; TPACW82_0042 [QCP96335.1]
CBM50+CBM50 (2): TPACW82_0864 [QCP97102.1]; TPACW82_0444 [QCP96707.1]